A KEGG organism pathway
Organism: Gemmatirosa kalamazoonensis (Prokaryotes > Bacteria > Gemmatimonadota > Gemmatirosa)
The steps and any description are KEGG's general ones. This genome's genes are matched to them by orthology.

Genes:
  J421_0702: Sulphatase-modifying factor protein [K13444; EC 1.8.3.7]
  J421_0973: protein of unknown function DUF1211 [K24915]
  J421_1620: glycoside hydrolase family 29 (alpha-L-fucosidase) [K01206; EC 3.2.1.51]
  J421_5607: glycoside hydrolase family 29 (alpha-L-fucosidase) [K01206; EC 3.2.1.51]
  J421_5652: glycoside hydrolase family 29 (alpha-L-fucosidase) [K01206; EC 3.2.1.51]
  J421_5761: glycoside hydrolase family 29 (alpha-L-fucosidase) [K01206; EC 3.2.1.51]
  J421_2229: Glycoside hydrolase, family 20, catalytic core [K12373; EC 3.2.1.52]
  J421_2230: Glycoside hydrolase, family 20, catalytic core [K12373; EC 3.2.1.52]
  J421_2251: Glycoside hydrolase, family 20, catalytic core [K12373; EC 3.2.1.52]
  J421_2417: peptidase T2 asparaginase 2 [K01444; EC 3.5.1.26]

This pathway is Lysosome - Gemmatirosa kalamazoonensis.
KEGG pathway gba04142
Class: Cellular Processes > Transport and catabolism
